Glycolysis / Gluconeogenesis in Streptococcus criceti HS 6
Subsystem of EMBL GEMs Streptococcus criceti HS 6, a genome-scale metabolic model of Streptococcus criceti HS 6. It holds 19 reactions and 29 genes.
The model file names no subsystems; reactions are grouped by the subsystem or pathway that their identifiers have in BiGG, VMH, KEGG or MetaCyc, so a group may be only a fragment of its pathway.

- Ethanol + NADP+ ⇌ Acetaldehyde + H+ + NADPH in the cytosol. Alcohol dehydrogenase (ethanol, NADP) (EC 1.1.1.1, 1.1.1.184, 1.1.1.2), encoded by WP_004226925.1 or WP_004228527.1.
- D-Glycerate 2-phosphate ⇌ H2O + Phosphoenolpyruvate in the cytosol. Enolase (EC 4.2.1.11), encoded by WP_004229431.1.
- ADP + H+ + Phosphoenolpyruvate → ATP + Pyruvate in the cytosol. Pyruvate kinase (EC 2.7.1.40), encoded by WP_004227309.1.
- L-Lactate + NAD+ ⇌ H+ + NADH + Pyruvate in the cytosol. L-lactate dehydrogenase (EC 1.1.1.27), encoded by WP_004226444.1 or WP_004226668.1.
- D-Glycerate 2-phosphate ⇌ 3-Phospho-D-glycerate in the cytosol. Phosphoglycerate mutase (EC 5.4.2.12), encoded by WP_004225770.1 or WP_004227585.1 or WP_004228893.1.
- 3-Phospho-D-glycerate + ATP ⇌ 3-Phospho-D-glyceroyl phosphate + ADP in the cytosol. Phosphoglycerate kinase (EC 2.7.2.3), encoded by WP_003048864.1.
- Glyceraldehyde 3-phosphate + NAD+ + Phosphate ⇌ 3-Phospho-D-glyceroyl phosphate + H+ + NADH in the cytosol. Glyceraldehyde-3-phosphate dehydrogenase (EC 1.2.1.59), encoded by WP_003048857.1 or WP_004226199.1.
- D-Fructose 6-phosphate ⇌ Dihydroxyacetone + Glyceraldehyde 3-phosphate in the cytosol. Fructose 6-phosphate aldolase (EC 4.1.2), encoded by WP_004227901.1.
- D-Fructose 1,6-bisphosphate ⇌ Dihydroxyacetone phosphate + Glyceraldehyde 3-phosphate in the cytosol. Fructose-bisphosphate aldolase (EC 4.1.2.13), encoded by WP_004227647.1 or WP_004229704.1.
- Dihydroxyacetone phosphate ⇌ Glyceraldehyde 3-phosphate in the cytosol. Triose-phosphate isomerase (EC 5.3.1.1), encoded by WP_004226820.1.
- D-Glucose 6-phosphate + H2O → D-Glucose + Phosphate in the cytosol. Glucose-6-phosphate phosphatase (EC 3.1.3.9), encoded by WP_004225617.1.
- ATP + D-Glucose → ADP + D-Glucose 6-phosphate + H+ in the cytosol. Hexokinase (D-glucose:ATP) (EC 2.7.1.2), encoded by WP_004225354.1 or WP_004225712.1.
- D-Glucose 6-phosphate ⇌ D-Fructose 6-phosphate in the cytosol. Glucose-6-phosphate isomerase (EC 5.3.1.9), encoded by WP_004226807.1.
- ATP + D-Fructose 6-phosphate → ADP + D-Fructose 1,6-bisphosphate + H+ in the cytosol. Phosphofructokinase (EC 2.7.1.11), encoded by WP_004226611.1.
- Glycogen → Branching glycogen in the cytosol. 1,4-alpha-glucan branching enzyme (glycogen -> bglycogen) (EC 2.4.1.18), encoded by WP_004225635.1.
- Branching glycogen + Phosphate → D-Glucose 1-phosphate in the cytosol. Glycogen phosphorylase (EC 2.4.1.1), encoded by WP_004228042.1 or WP_004229308.1.
- ATP + D-Glucose 1-phosphate + H+ → ADPglucose + Diphosphate in the cytosol. Glucose-1-phosphate adenylyltransferase (EC 2.7.7.27), encoded by WP_004227791.1 or WP_004229068.1 or WP_040804741.1.
- ADPglucose → ADP + Glycogen + H+ in the cytosol. Glycogen synthase (ADPGlc) (EC 2.4.1.21), encoded by WP_004225316.1 or WP_004227144.1.
- Glycogen + Phosphate → D-Glucose 1-phosphate in the cytosol. Glycogen phosphorylase, encoded by WP_004225635.1 or WP_004228042.1 or WP_004229308.1.

Genes: WP_004226925.1, WP_004228527.1, WP_004229431.1, WP_004227901.1, WP_004227647.1, WP_004229704.1, WP_004225617.1, WP_003048857.1, WP_004226199.1, WP_004225635.1, WP_004228042.1, WP_004229308.1, WP_004225316.1, WP_004227144.1, WP_004227791.1, WP_004229068.1, WP_040804741.1, WP_004225354.1, WP_004225712.1, WP_004226444.1, WP_004226668.1, WP_004226611.1, WP_004226807.1, WP_003048864.1, WP_004225770.1, WP_004227585.1, WP_004228893.1, WP_004227309.1, WP_004226820.1